Pathway: beta-Lactam resistance - Polynucleobacter tropicus
KEGG pathway ptrp01501
Organism: Polynucleobacter tropicus (Prokaryotes > Bacteria > Betaproteobacteria > Polynucleobacter)
Derived from the reference map by orthology, which does not show that the pathway is active here.
Class: Human Diseases > Drug resistance: antimicrobial

## Interactions and regulation (reference wiring, genes placed by orthology)
* Key: -> activation, -| inhibition, => induced expression, =| repressed expression, --- binding, -+- dissociation, ..> indirect effect, -/- lost interaction, ... state change.
* beta-Lactam antibiotics -| DCO17_00500 [mrcA]; mrdA; DCO17_00840 [ftsI]; the complex of DCO17_09900 [acrB] + DCO17_09905 [acrA] + DCO17_01330 [tolC]
* beta-Lactam antibiotics -> DCO17_10005 [ampG] (indirect effect)
* DCO17_10005 [ampG] -> DCO17_02150 [nagZ] (indirect effect)

## Genes
* DCO17_10005: AmpG family muropeptide MFS transporter [K08218]
* DCO17_02150: beta-N-acetylhexosaminidase [K01207; EC 3.2.1.52]
* DCO17_09905: efflux transporter periplasmic adaptor subunit [K03585]
* DCO17_09900: multidrug efflux protein [K18138]
* DCO17_01330: type I secretion protein TolC [K12340]
* DCO17_00500: penicillin-binding protein [K05366; EC 2.4.99.28, 3.4.16.4]
* mrdA (DCO17_10080): penicillin-binding protein 2 [K05515; EC 3.4.16.4]
* DCO17_00840: cell division protein [K03587; EC 3.4.16.4]
